Chorismate biosynthesis in Sulfurimonas marina

Class: Metabolic intermediate biosynthesis. Proteins placed by automatic annotation (unreviewed entries).

Sub-pathway: chorismate from D-erythrose 4-phosphate and phosphoenolpyruvate
Step 2 of 7: 3-dehydroquinate synthase (EC 4.2.3.4). Genes: aroB (FJR03_05275, A0A7M1AUS4)
  7-phospho-2-dehydro-3-deoxy-D-arabino-heptonate = 3-dehydroquinate + phosphate [RHEA:21968]
Step 3 of 7: 3-dehydroquinate dehydratase (EC 4.2.1.10). Genes: aroQ (FJR03_07795, A0A7M1AYL5)
  3-dehydroquinate = 3-dehydroshikimate + H2O [RHEA:21096]
Step 4 of 7: shikimate dehydrogenase (NADP(+)) (EC 1.1.1.25). Genes: aroE (FJR03_07400, A0A7M1AYX8)
  shikimate + NADP(+) = 3-dehydroshikimate + NADPH + H(+) [RHEA:17737]
Step 5 of 7: shikimate kinase (EC 2.7.1.71). Genes: aroK (FJR03_02550, A0A7M1ATF9)
  shikimate + ATP = 3-phosphoshikimate + ADP + H(+) [RHEA:13121]
Step 6 of 7: 3-phosphoshikimate 1-carboxyvinyltransferase (EC 2.5.1.19). Genes: aroA (FJR03_04680, A0A7M1AXH2)
  3-phosphoshikimate + phosphoenolpyruvate = 5-O-(1-carboxyvinyl)-3-phosphoshikimate + phosphate [RHEA:21256]
Step 7 of 7: chorismate synthase (EC 4.2.3.5). Genes: aroC (FJR03_11055, A0A7M1AY37)
  5-O-(1-carboxyvinyl)-3-phosphoshikimate = chorismate + phosphate [RHEA:21020]
